Tricarboxylic acid cycle in Flavobacterium pectinovorum

Class: Carbohydrate metabolism. Proteins placed by automatic annotation (unreviewed entries).

Sub-pathway: (S)-malate from fumarate
Step 1 of 1: fumarate hydratase (EC 4.2.1.2). Genes: fumC (EAH81_25160, A0A502E7Y2)
  (S)-malate = fumarate + H2O [RHEA:12460]

Sub-pathway: oxaloacetate from (S)-malate (quinone route)
Step 1 of 1: malate dehydrogenase (quinone) (EC 1.1.5.4). Genes: mqo (EAH81_05225, A0A502F3Z4)
  (S)-malate + a quinone = a quinol + oxaloacetate [RHEA:46012]

Sub-pathway: isocitrate from oxaloacetate
Step 1 of 2: citrate synthase (unknown stereospecificity) (EC 2.3.3.16); citrate (Si)-synthase (EC 2.3.3.1). Genes: EAH81_12230 (A0A502EVB9)
  oxaloacetate + acetyl-CoA + H2O = citrate + CoA + H(+) [RHEA:16845]
Step 2 of 2: aconitate hydratase (EC 4.2.1.3). Genes: EAH81_16790 (A0A502EK54)
  citrate = D-threo-isocitrate [RHEA:10336]

Sub-pathway: succinate from succinyl-CoA (ligase route)
Step 1 of 1: succinate--CoA ligase (ADP-forming) (EC 6.2.1.5); succinate--CoA ligase (GDP-forming) (EC 6.2.1.4). Genes: sucC (EAH81_08785, A0A502EXY7), sucD (EAH81_02065, A0A502F7S5)
  succinate + ATP + CoA = succinyl-CoA + ADP + phosphate [RHEA:17661]
  GTP + succinate + CoA = succinyl-CoA + GDP + phosphate [RHEA:22120]
